Organism: Sequoiadendron giganteum
Source: MapMan bin assignment (PLAZA 5.0)

Genes assigned to this bin (1):
- SEGI_03982

MapMan bin: Protein biosynthesis > translation initiation > Pre-Initiation Complex (PIC) module > eIF2 Met-tRNA binding factor activity > eIF2 Met-tRNA binding factor complex > component eIF2-gamma
Identifier: 17.4.1.2.1.3
Parent bin: Protein biosynthesis > translation initiation > Pre-Initiation Complex (PIC) module > eIF2 Met-tRNA binding factor activity > eIF2 Met-tRNA binding factor complex
